Organism: Rattus norvegicus (translated from human by orthology)

Regulation collected from pathway and interaction resources:
Binding partners, no direction known: A6JLZ2 [HINT, HuRI, IntAct; PMID 33961781, 32296183]; Neb [HINT, Lit-BM-17; PMID 24960163, 30986853]

Target: Klhl40
Identifier: D4AA43